# A0A0G2JTP4
Organism: Rattus norvegicus (translated from human by orthology)
Identifier: A0A0G2JTP4

Regulation collected from pathway and interaction resources:
E2f4 induces transcription of A0A0G2JTP4 [HTRI, HTRIdb, DoRothEA confidence D; PMID 11799066]
Myc (Myc proto-oncogene protein) induces transcription of A0A0G2JTP4 [DoRothEA-A, HTRI, HTRIdb, RegNetwork, TRED, DoRothEA confidence A; PMID 12747840]